Organism: Aegilops tauschii
Source: MapMan bin assignment (PLAZA 5.0)

Methylase (1):
AET5Gv20468900

Methylase (1):
AET2Gv20226100

TDRD3-TOP3B reader complex (1):
AET5Gv20649500

MapMan bin: Chromatin organisation > post-translational histone modification > histone arginine methylation
Identifier: 12.3.4
Parent bin: Chromatin organisation > post-translational histone modification
Child terms with annotated genes: Chromatin organisation > post-translational histone modification > histone arginine methylation > histone methylase (PRMT1) (1); Chromatin organisation > post-translational histone modification > histone arginine methylation > histone methylase (PRMT4) (1); Chromatin organisation > post-translational histone modification > histone arginine methylation > TDRD3-TOP3B methyl-arginine reader complex (1)
